Exchange and demand reactions in Knoellia aerolata DSM 18566
Subsystem of EMBL GEMs Knoellia aerolata DSM 18566, a genome-scale metabolic model of Knoellia aerolata DSM 18566. It holds 123 reactions.

Boundary reactions, extracellular space, both ways: D-Glucose; H2O; 2-Dehydro-D-gluconate; H+; 2-Phosphoglycolate; L-Leucine; 3-Methylbutanoic acid; Chloride; L-alanine-D-glutamate-meso-2,6-diaminoheptanedioate-D-alanine; L-Arabinose; Acetaldehyde; Phosphate; Acetyl-cystine-bimane; Ammonium; Adenine; D-Alanyl-D-alanine; L-Glutamine; L-Threonine; L-Arginine; Allantoin; AMP; Cys-Gly; Maltose; Amylose (n=300 repeat units, alpha-1,4-glc); N-Acetyl-D-glucosamine(anhydrous)N-Acetylmuramic acid; D Arabinose; L-Lysine; Ornithine; L-Aspartate; Arsenite; Arsenate; Potassium; L-Proline; Cellobiose; Bimane; Butyrate (n-C4:0); Benzoate; Calcium; Magnesium; Mn2+; Co2+; Zinc; Formate; CMP; CO2; Cu2+; O2; L-Glutamate; Deoxyadenosine; DAMP; Decanoate (n-C10:0); DCMP; Deoxycytidine; Dodecanoate (n-C12:0); DGMP; Deoxyguanosine; Deoxyribose; DTMP; Octadecenoate (n-C18:1); Tetradecanoate (n-C14:0); Ethanolamine; Fe2+; Folate; D-Fructose; Reduced glutathione; D-Gluconate; D Gluconate; Beta-1,3/1,4-glucan (Barley, n=6, Glc beta1->3,4 Glc); Beta-1,3/1,4-glucan (Barley, n=4, Glc beta1->3,4 Glc); Glycerol 3-phosphate; Glycine betaine; Glycogen (n=1500 repeat units) (glc alpha 1,4/6 glc); GMP; Guanine; Hydrogen sulfide; Protoheme; L-Histidine; 4-Hydroxyphenylacetate; Hypoxanthine; Taurine; Isobutyrate; L-Isoleucine; IMP; Myo-Inositol; Alpha L Arabinan; Lactose; Laminaribiose; Maltoheptaose; L-Methionine; Undecaprenyl-diphospho-N-acetylmuramoyl-(N-acetylglucosamine)-L-ala-D-glu-meso-2,6-diaminopimeloyl-D-ala-D-ala; Nitrite; UMP; Nitrate; Nitric oxide; Undecaprenyl diphosphate galactose-rhamnose-mannose-abequose-acetyl; Octanoate (n-C8:0); Phenylacetic acid; Phthiocerol dimycocerosate A (Mtb); (R)-Pantothenate; Propionate (n-C3:0); L-Prolinylglycine; Putrescine; Pyridoxine; Sulfate; Urate; L-Valine; Spermidine; D-Ribose; Salmochelin-S4; D-Sorbitol; Thiamin; Thymidine; Trehalose; Thiosulfate; Tetradecenoate (n-C14:1); Uracil; Xanthine; Xanthosine 5'-phosphate; Xanthosine; Xylotriose; D-Xylose; Xylobiose.
Boundary reactions, cytosol, leaves the system: Siroheme.